Tetrahydrofolate biosynthesis in Schaalia turicensis ACS-279-V-Col4

Class: Cofactor biosynthesis. Proteins placed by automatic annotation (unreviewed entries).

Sub-pathway: 2-amino-4-hydroxy-6-hydroxymethyl-7,8-dihydropteridine diphosphate from 7,8-dihydroneopterin triphosphate
Step 4 of 4: 2-amino-4-hydroxy-6-hydroxymethyldihydropteridine diphosphokinase (EC 2.7.6.3); dihydroneopterin aldolase (EC 4.1.2.25). Genes: HMPREF9241_00571 (K0YSY5)
  6-hydroxymethyl-7,8-dihydropterin + ATP = (7,8-dihydropterin-6-yl)methyl diphosphate + AMP + H(+) [RHEA:11412]
  7,8-dihydroneopterin = 6-hydroxymethyl-7,8-dihydropterin + glycolaldehyde [RHEA:10540]

Sub-pathway: 7,8-dihydrofolate from 2-amino-4-hydroxy-6-hydroxymethyl-7,8-dihydropteridine diphosphate and 4-aminobenzoate
Step 1 of 2: dihydropteroate synthase (EC 2.5.1.15). Genes: HMPREF9241_00570 (K0YTS1)
  (7,8-dihydropterin-6-yl)methyl diphosphate + 4-aminobenzoate = 7,8-dihydropteroate + diphosphate [RHEA:19949]

Sub-pathway: 5,6,7,8-tetrahydrofolate from 7,8-dihydrofolate
Step 1 of 1: dihydrofolate reductase (EC 1.5.1.3). Genes: HMPREF9241_01625 (K0ZC87)
  (6S)-5,6,7,8-tetrahydrofolate + NADP(+) = 7,8-dihydrofolate + NADPH + H(+) [RHEA:15009]
